Organism: Mimulus guttatus
Source: MguttatusCyc enzyme list, placed on PMN pathways by enzyme name (computationally predicted pathway/genome database)

Reactions in order:
1. umbelliferone + prenyl diphosphate => demethylsuberosin + diphosphate (EC 2.5.1.-)
   no enzyme is linked to this step in the database
   follows step 5
2. demethylsuberosin + dioxygen + NADPH => (+)-marmesin + NADP+ + H2O (EC 1.14.14.66)
   no enzyme is linked to this step in the database
3. (+)-marmesin + NADPH + dioxygen => psoralen + NADP+ + acetone + H2O (EC 1.14.14.141)
   enzyme: psoralen synthase, encoded by Migut.O00176, Migut.O00178, Migut.O00180, Migut.O00173, Migut.O00179, Migut.O00447, Migut.K01193, Migut.J01196, Migut.M00573, Migut.G00843, Migut.G00837, Migut.D02011, Migut.D01710, Migut.D02012, Migut.D02015, Migut.D02013, Migut.D02014, Migut.D02020
4. psoralen + NADPH + H2O => bergaptol + NADP+
   no enzyme is linked to this step in the database
5. bergaptol + S-adenosyl-L-methionine => bergapten + S-adenosyl-L-homocysteine (EC 2.1.1.69)
   no enzyme is linked to this step in the database

Genes (18): Migut.O00176, Migut.O00178, Migut.O00180, Migut.O00173, Migut.O00179, Migut.O00447, Migut.K01193, Migut.J01196, Migut.M00573, Migut.G00843, Migut.G00837, Migut.D02011, Migut.D01710, Migut.D02012, Migut.D02015, Migut.D02013, Migut.D02014, Migut.D02020

Pathway name: linear furanocoumarin biosynthesis

Identifier: PWY-5365
Pathway class: Coumarins Biosynthesis
Expected taxonomic range: Magnoliophyta
Evidence in the reference record: computational

Summary (from the reference record of this pathway):
Linear furanocoumarin biosynthesis is stimulated by fungal elicitors [PMID 6682038, 8062387] and stresses, such as wounding or acid fog, and serve to reinforce the cell wall. Biosynthesis of bergapten is the last fully elucidated step in this biosynthetic pathway. Further hydoxylated and methyl ester forms are known to be produced through a series of as yet unidentified reactions.
